One subsystem of 722731.3 (emmamglass/ProbioticsAndWomensHealth), a genome-scale metabolic model of Mycobacterium shigaense: 11 reactions and 25 genes.
The model file names no subsystems; reactions are grouped by the subsystem or pathway that their identifiers have in BiGG, VMH, KEGG or MetaCyc, so a group may be only a fragment of its pathway.
The model names genes by KEGG entries, such as mshg:MSG_01756. These are probably homologs, not this organism's own genes.

1. (S)-2,3,4,5-tetrahydropyridine-2,6-dicarboxylate:NAD(P)+ oxidoreductase, EC 1.3.1.26
   tetrahydrodipicolinate + NAD ⇌ Dihydrodipicolinate + NADH + H+  (cytosol)
   Genes: mshg:MSG_01756 or mshg:MSG_01754

2. (S)-2,3,4,5-tetrahydropyridine-2,6-dicarboxylate:NAD(P)+ oxidoreductase, EC 1.3.1.26
   NADP + tetrahydrodipicolinate ⇌ NADPH + H+ + Dihydrodipicolinate  (cytosol)
   Genes: mshg:MSG_01756 or mshg:MSG_01754

3. Succinyl-Coa:2,3,4,5-Tetrahydropyridine-2,6-Dicarboxylate N-Succinyltransferase, EC 2.3.1.117
   H2O + Succinyl-CoA + tetrahydrodipicolinate ⇌ N-Succinyl-L-2-amino-6-oxopimelate + CoA  (cytosol)
   Genes: mshg:MSG_03796 or slau:SLA_1436

4. N-Succinyl-L-2,6-Diaminoheptanedioate:2-Oxoglutarate Amino-Transferase, EC 2.6.1.17
   2-Oxoglutarate + N-Succinyl-L-2,6-diaminopimelate ⇌ L-Glutamate + N-Succinyl-L-2-amino-6-oxopimelate  (cytosol)
   Genes: crd:CRES_0728 or mshg:MSG_04214 or mshg:MSG_02328

5. 2-Aminoadipic Aminotransferase, EC 2.6.1.39
   L-2-Aminoadipate + 2-Oxoglutarate ⇌ 2-Oxoadipate + L-Glutamate  (cytosol)
   Genes: mas:Mahau_2250 or dfg:B0537_08985 or sti:Sthe_2225 or svu:B1H20_11465

6. N-Succinyl-LL-2,6-diaminoheptanedioate amidohydrolase, EC 3.5.1.18
   N-Succinyl-L-2,6-diaminopimelate + H2O ⇌ Succinate + LL-2,6-Diaminopimelate  (cytosol)
   Genes: mshg:MSG_03795 or hali:BV210_17055

7. DAPE, EC 5.1.1.7
   LL-2,6-Diaminopimelate ⇌ meso-2,6-Diaminopimelate  (cytosol)
   Genes: mshg:MSG_01804

8. Udp-N-Acetylmuramoyl-L-Alanyl-D-Glutamate:(L)-Meso-2,6-Diaminoheptanedioate Gamma-Ligase (Adp-Forming), EC 6.3.2.13
   meso-2,6-Diaminopimelate + UDP-N-acetylmuramoyl-L-alanyl-D-glutamate + ATP → UDP-N-acetylmuramoyl-L-alanyl-D-gamma-glutamyl-meso-2-6-diaminopimelate + ADP + Phosphate + H+  (cytosol)
   Genes: mshg:MSG_03049

9. UDP-N-acetylmuramoyl-L-alanyl-D-glutamyl-meso-2,6-diaminopimeloyl-D-alanyl-D-alanine synthetase, EC 6.3.2.10, 6.3.2.15
   Ala-Ala + ATP + UDP-N-acetylmuramoyl-L-alanyl-D-gamma-glutamyl-meso-2-6-diaminopimelate ⇌ UDP-N-acetylmuramoyl-L-alanyl-D-glutamyl-6-carboxy-L-lysyl-D-alanyl- D-alanine + ADP + Phosphate + H+  (cytosol)
   Genes: mshg:MSG_03048 or halk:CUU95_12670 or hmo:HM1_1592 or net:Neut_0908

10. DAP-decarboxylase, EC 4.1.1.20
   H+ + meso-2,6-Diaminopimelate → L-Lysine + CO2  (cytosol)
   Genes: odi:ODI_R2449 or alo:CRK58265 or mshg:MSG_03992 or mshg:MSG_03682

11. N6-(L-1,3-Dicarboxypropyl)-L-Lysine:Nad+ Oxidoreductase (L-Lysine-Forming), EC 1.5.1.7
   Saccharopine + H2O + NAD ⇌ NADH + 2-Oxoglutarate + L-Lysine + H+  (cytosol)
   Genes: mshg:MSG_00858 or msm:MSMEG_4632

Subsystem: Lysine biosynthesis